3-deoxy-D-manno-octulosonate biosynthesis in Haliscomenobacter hydrossis DSM 1100

Class: Carbohydrate biosynthesis. Proteins placed by automatic annotation (unreviewed entries).

Sub-pathway: 3-deoxy-D-manno-octulosonate from D-ribulose 5-phosphate
Step 2 of 3: 3-deoxy-8-phosphooctulonate synthase (EC 2.5.1.55). Genes: Halhy_4528 (F4KTF4)
  D-arabinose 5-phosphate + phosphoenolpyruvate + H2O = 3-deoxy-alpha-D-manno-2-octulosonate-8-phosphate + phosphate [RHEA:14053]
